Nucleotides and nucleic acids in Streptomyces caatingaensis CMAA 1322
Subsystem of EMBL GEMs Streptomyces caatingaensis CMAA 1322, a genome-scale metabolic model of Streptomyces caatingaensis CMAA 1322. It holds 4 reactions and 1 gene.
The model file names no subsystems; reactions are grouped by the subsystem or pathway that their identifiers have in BiGG, VMH, KEGG or MetaCyc, so a group may be only a fragment of its pathway.

1. 3  nucleotidase  3  AMP, EC 3.1.3.6
   H2O + 3'-AMP → Adenosine + Phosphate  (cytosol)
   Genes: WP_049715395.1

2. 3  nucleotidase  3  UMP, EC 3.1.3.6
   H2O + 3'-UMP → Phosphate + Uridine  (cytosol)
   Genes: WP_049715395.1

3. 3  nucleotidase  3  cMP, EC 3.1.3.6
   H2O + 3'-cmp → Cytidine + Phosphate  (cytosol)
   Genes: WP_049715395.1

4. 3  nucleotidase  guanosine 3  phosphate, EC 3.1.3.6
   H2O + 3'-GMP → Guanosine + Phosphate  (cytosol)
   Genes: WP_049715395.1